DTTP biosynthesis in Microbacterium lacticum

Class: Pyrimidine metabolism. Proteins placed by automatic annotation (unreviewed entries).

Member: thymidylate synthase (EC 2.1.1.45). Genes: thyA (FHX68_0014, A0A4Y3UKD8)
  dUMP + (6R)-5,10-methylene-5,6,7,8-tetrahydrofolate = 7,8-dihydrofolate + dTMP [RHEA:12104]
